Glutamate metabolism in Massilia putida 6NM 7T
Subsystem of EMBL GEMs Massilia putida 6NM 7T, a genome-scale metabolic model of Massilia putida 6NM 7T. It holds 6 reactions and 7 genes.
The model file names no subsystems; reactions are grouped by the subsystem or pathway that their identifiers have in BiGG, VMH, KEGG or MetaCyc, so a group may be only a fragment of its pathway.

- L-Glutamine + H2O → L-Glutamate + Ammonium in the periplasm. Glutaminase (EC 6.3.5.5), encoded by WP_075793612.1.
- ATP + L-Glutamate + Ammonium → ADP + L-Glutamine + H+ + Phosphate in the cytosol. Glutamine synthetase (EC 6.3.1.2), encoded by WP_075793481.1 or WP_075794885.1.
- L-Glutamine + H2O → L-Glutamate + Ammonium in the cytosol. Glutaminase (EC 6.3.5.5), encoded by WP_075793612.1.
- L-Glutamate + H2O + NAD+ → 2-Oxoglutarate + H+ + NADH + Ammonium in the cytosol. Glutamate dehydrogenase  NAD (EC 1.4.1.4), encoded by WP_075792661.1 or WP_075793581.1.
- L-Glutamate + H2O + NADP+ ⇌ 2-Oxoglutarate + H+ + NADPH + Ammonium in the cytosol. Glutamate dehydrogenase (NADP) (EC 1.4.1.4), encoded by WP_075792661.1.
- 2-Oxoglutarate + L-Glutamine + H+ + NADPH → 2 L-Glutamate + NADP+ in the cytosol. Glutamate synthase (NADPH) (EC 1.4.1.13), encoded by WP_075793798.1 and WP_075793799.1.